Organism: Panicum virgatum
Source: PlantRegMap (part 6 of 6)

Genes with the motif in their promoter, continued:
Pavir.J044500, Pavir.9NG796600, Pavir.5KG411500, Pavir.5NG633900, Pavir.8NG006000, Pavir.6KG136700, Pavir.9KG220200, Pavir.2NG550300, Pavir.5NG642000, Pavir.3KG163700, Pavir.9NG680900, Pavir.9NG157300, Pavir.3KG066200, Pavir.4NG253400, Pavir.2NG485100, Pavir.9NG684900, Pavir.1KG296000, Pavir.5KG586300, Pavir.6KG295000, Pavir.6KG125100, Pavir.5KG589200, Pavir.9NG378100, Pavir.J693400, Pavir.7NG100400, Pavir.5KG480200,
Pavir.9KG356800, Pavir.5KG009900, Pavir.7KG024900, Pavir.1KG448800, Pavir.2NG184600, Pavir.5KG630800, Pavir.1KG117500, Pavir.2NG494000, Pavir.8NG128800, Pavir.6KG141500, Pavir.7KG215700, Pavir.8NG097100, Pavir.7KG191900, Pavir.8NG143100, Pavir.4NG133000, Pavir.8KG349300, Pavir.1NG281800, Pavir.2NG477100, Pavir.9NG742300, Pavir.8KG239300, Pavir.2NG539800, Pavir.3KG295200, Pavir.9NG170400, Pavir.9KG189900, Pavir.7NG077500,
Pavir.4NG305200, Pavir.6KG066000, Pavir.9NG404700, Pavir.5NG171900, Pavir.9KG216400, Pavir.5KG653400, Pavir.7KG067200, Pavir.9KG363200, Pavir.4NG150500, Pavir.5NG227000, Pavir.7NG432000, Pavir.4NG343700, Pavir.2KG098400, Pavir.9NG230100, Pavir.4KG406700, Pavir.2NG364700, Pavir.7KG225500, Pavir.3KG143700, Pavir.6NG347900, Pavir.8KG208700, Pavir.7NG414700, Pavir.2KG466000, Pavir.6NG352700, Pavir.4KG041600, Pavir.5KG161300,
Pavir.3NG276500, Pavir.4KG209000, Pavir.2KG494600, Pavir.1NG503100, Pavir.3KG100300, Pavir.3NG240600, Pavir.4NG006800, Pavir.8NG075600, Pavir.2KG287000, Pavir.3NG157900, Pavir.1KG231400, Pavir.8NG152200, Pavir.1KG092700, Pavir.7KG019400, Pavir.2NG397700, Pavir.6NG324600, Pavir.5KG367400, Pavir.4KG091800, Pavir.4KG397100, Pavir.5KG653700, Pavir.3KG012700, Pavir.2KG046100, Pavir.7NG011200, Pavir.3KG199800, Pavir.8NG112200,
Pavir.2NG612300, Pavir.5KG250400, Pavir.3KG050300, Pavir.8NG243500, Pavir.4NG130900, Pavir.7NG267800, Pavir.5KG524700, Pavir.8KG195400, Pavir.5NG221500, Pavir.6KG220300, Pavir.7NG400300, Pavir.2KG228000, Pavir.3NG075300, Pavir.9KG090200, Pavir.3NG017100, Pavir.1KG159800, Pavir.4NG051800, Pavir.9NG450600, Pavir.5NG191200, Pavir.3NG058600, Pavir.6KG278000, Pavir.5NG185900, Pavir.5KG537400, Pavir.5KG086000, Pavir.5NG602800,
Pavir.1NG362700, Pavir.6NG131300, Pavir.4KG066800, Pavir.4NG005500, Pavir.4NG080700, Pavir.9KG085300, Pavir.6KG311000, Pavir.9NG207400, Pavir.1NG080400, Pavir.7NG226800, Pavir.8KG068300, Pavir.9KG449500, Pavir.3KG331000, Pavir.2NG483100, Pavir.4NG066700, Pavir.2KG491400, Pavir.7KG428700, Pavir.9KG325100, Pavir.5NG400400, Pavir.1NG219100, Pavir.1NG534200, Pavir.J108900, Pavir.5KG754800, Pavir.8KG286000, Pavir.3NG061500,
Pavir.7KG023300, Pavir.7NG416700, Pavir.1NG178600, Pavir.1NG207600, Pavir.3KG106700, Pavir.2NG650600, Pavir.4NG193500, Pavir.2NG503600, Pavir.3KG461900, Pavir.7NG361600, Pavir.8NG284200, Pavir.5NG179900, Pavir.J674500, Pavir.5NG469300, Pavir.5NG385200, Pavir.J723900, Pavir.5NG319900, Pavir.3KG272600, Pavir.7NG008900, Pavir.3KG236800, Pavir.7NG180500, Pavir.6KG016300, Pavir.1KG191000, Pavir.1NG418100, Pavir.9NG555400,
Pavir.1KG323800, Pavir.3NG080100, Pavir.9KG028900, Pavir.9NG649000, Pavir.5KG191200, Pavir.3NG191400, Pavir.9NG745200, Pavir.4NG292700, Pavir.8NG309300, Pavir.1NG295000, Pavir.8NG223700, Pavir.1KG031200, Pavir.5KG172200, Pavir.1NG011300, Pavir.4KG002800, Pavir.5NG415700, Pavir.3NG257000, Pavir.J596700, Pavir.9KG542200, Pavir.5KG351700, Pavir.7NG343500, Pavir.3KG253800, Pavir.1NG399000, Pavir.7KG241500, Pavir.5KG467000,
Pavir.8KG259400, Pavir.6KG168700, Pavir.2NG175900, Pavir.3KG532600, Pavir.3NG026400, Pavir.2NG276900, Pavir.9NG214000, Pavir.9NG425800, Pavir.4NG237100, Pavir.1NG410000, Pavir.9NG216100, Pavir.6KG307300, Pavir.3KG335100, Pavir.1KG066900, Pavir.8KG323500, Pavir.4KG170400, Pavir.5KG413100, Pavir.9KG449900, Pavir.8KG367100, Pavir.7KG247500, Pavir.6KG247200, Pavir.5NG180200, Pavir.1KG520600, Pavir.5NG424500, Pavir.1NG189000,
Pavir.J025400, Pavir.8NG067200, Pavir.4NG146000, Pavir.6NG165900, Pavir.6KG170800, Pavir.4NG235500, Pavir.1KG374600, Pavir.1KG118500, Pavir.9NG416700, Pavir.2NG320400, Pavir.9NG290300, Pavir.6KG042300, Pavir.4NG322700, Pavir.6NG220800, Pavir.5NG527600, Pavir.4NG201000, Pavir.9NG168300, Pavir.2KG111000, Pavir.2NG375000, Pavir.1KG365100, Pavir.1KG084000, Pavir.8KG140100, Pavir.7NG303000, Pavir.5NG255600, Pavir.5KG408600,
Pavir.1KG249800, Pavir.2NG364800, Pavir.8KG302600, Pavir.6KG081700, Pavir.5NG097400, Pavir.8KG159000, Pavir.1NG094700, Pavir.2NG094000, Pavir.2NG404000, Pavir.5KG472700, Pavir.6NG287000, Pavir.7KG418800, Pavir.1NG039600, Pavir.1KG100000, Pavir.8NG141200, Pavir.6KG377400, Pavir.9KG134400, Pavir.5KG081100, Pavir.8KG255400, Pavir.7NG381600, Pavir.3KG450900, Pavir.4KG129600, Pavir.5KG626000, Pavir.5NG155700, Pavir.5KG038200,
Pavir.8KG236100, Pavir.4KG147600, Pavir.7NG018200, Pavir.4NG196100, Pavir.7KG045800, Pavir.3KG067600, Pavir.4KG310000, Pavir.6KG344400, Pavir.J702800, Pavir.2KG153000, Pavir.1KG461500, Pavir.3NG188000, Pavir.6KG377600, Pavir.9NG501400, Pavir.7NG291100, Pavir.9NG793200, Pavir.5KG282000, Pavir.1KG291600, Pavir.5NG089800, Pavir.9NG541800, Pavir.1KG362700, Pavir.3KG432400, Pavir.2KG526300, Pavir.7NG382600, Pavir.5NG301300,
Pavir.8KG372000, Pavir.3NG176400, Pavir.5KG119200, Pavir.5NG568500, Pavir.J788300, Pavir.6KG149100, Pavir.9NG365100, Pavir.8KG363400, Pavir.5KG766300, Pavir.3NG299800, Pavir.1NG087500, Pavir.1KG525000, Pavir.9KG153500, Pavir.3KG055000, Pavir.4KG012200, Pavir.3KG141700, Pavir.5NG483000, Pavir.5KG464300, Pavir.J472500, Pavir.6NG343800, Pavir.1KG452800, Pavir.7KG190400, Pavir.6NG105800, Pavir.8KG299000, Pavir.5NG004800,
Pavir.5NG545400, Pavir.3KG356000, Pavir.2KG403000, Pavir.7KG098000, Pavir.9KG431100, Pavir.6KG400200, Pavir.9NG200600, Pavir.8NG088700, Pavir.2KG335500, Pavir.4NG152000, Pavir.9NG737900, Pavir.2NG298900, Pavir.7KG088400, Pavir.5NG139000, Pavir.4KG397400, Pavir.8KG227200, Pavir.3KG303300, Pavir.3NG118300, Pavir.5KG174100, Pavir.2KG207000, Pavir.9KG085200, Pavir.7KG207100, Pavir.2NG074900, Pavir.7KG347700, Pavir.J224500,
Pavir.3KG466300, Pavir.1KG259000, Pavir.8KG393700, Pavir.1NG565200, Pavir.9NG018700, Pavir.1KG456700, Pavir.7KG222000, Pavir.3KG081100, Pavir.5NG639600, Pavir.4KG088700, Pavir.3NG069900, Pavir.7KG379600, Pavir.5KG068100, Pavir.7NG209700, Pavir.J006600, Pavir.4KG042100, Pavir.9NG260900, Pavir.2NG260900, Pavir.1KG185500, Pavir.9KG421600, Pavir.1NG146400, Pavir.1KG225300, Pavir.2NG234300, Pavir.9NG056000, Pavir.1NG365200,
Pavir.8KG270300, Pavir.1KG315900, Pavir.5NG352500, Pavir.2NG374500, Pavir.9NG683700, Pavir.2NG258800, Pavir.9NG113900, Pavir.J247800, Pavir.3NG196900, Pavir.5KG107900, Pavir.3KG310600, Pavir.3NG030600, Pavir.9NG426300, Pavir.5KG525900, Pavir.5KG651100, Pavir.1KG282300, Pavir.2KG512100, Pavir.4KG107600, Pavir.8NG232000, Pavir.2NG524700, Pavir.J589000, Pavir.3KG139800, Pavir.8KG158800, Pavir.5KG750500, Pavir.2KG097800,
Pavir.6NG349200, Pavir.6NG013000, Pavir.7KG311500, Pavir.1NG119200, Pavir.1NG366100, Pavir.4NG118800, Pavir.5NG314200, Pavir.1KG348100, Pavir.4KG286300, Pavir.J673700, Pavir.1KG239200, Pavir.5NG292700, Pavir.5NG366800, Pavir.4KG021700, Pavir.5KG181800, Pavir.9KG097700, Pavir.5KG196400, Pavir.1NG321000, Pavir.5NG345400, Pavir.6NG367500, Pavir.J133000, Pavir.9NG684200, Pavir.2NG427800, Pavir.4NG236800, Pavir.J477800,
Pavir.7NG110500, Pavir.7KG397900, Pavir.9NG810600, Pavir.9KG517700, Pavir.1KG508700, Pavir.4KG168600, Pavir.9KG507600, Pavir.3NG218400, Pavir.1KG365700, Pavir.5NG095900, Pavir.9NG326000, Pavir.6KG246700, Pavir.6NG297200, Pavir.9KG448600, Pavir.6KG038400, Pavir.8NG316700, Pavir.3NG289800, Pavir.5NG157100, Pavir.4KG362200, Pavir.9NG110000, Pavir.4NG250800, Pavir.7KG372600, Pavir.2KG268900, Pavir.9KG527800, Pavir.5KG667600,
Pavir.5NG238900, Pavir.2NG596700, Pavir.3KG429400, Pavir.5KG145900, Pavir.8NG295900, Pavir.6NG003100, Pavir.2KG392100, Pavir.9NG829400, Pavir.3KG230300, Pavir.9NG008800, Pavir.3NG185600, Pavir.5NG543800, Pavir.5KG248500, Pavir.5KG572100, Pavir.1NG156400, Pavir.6NG026200, Pavir.J042400, Pavir.7NG292100, Pavir.6NG032700, Pavir.8KG004400, Pavir.6NG231300, Pavir.5NG266800, Pavir.9NG488900, Pavir.8NG301000, Pavir.9NG751500,
Pavir.2KG294100, Pavir.9KG154400, Pavir.2KG442700, Pavir.6NG290900, Pavir.2NG233800, Pavir.3NG114100, Pavir.8NG100400, Pavir.6NG350100, Pavir.2KG068400, Pavir.5KG024500, Pavir.3KG548900, Pavir.2KG345100, Pavir.7NG202300, Pavir.7NG388800, Pavir.5KG563100, Pavir.7NG260000, Pavir.1NG352900, Pavir.2NG426900, Pavir.6KG076600, Pavir.J528600, Pavir.9KG249400, Pavir.3KG470600, Pavir.3KG061900, Pavir.7KG124700, Pavir.3KG361100,
Pavir.9NG377300, Pavir.3NG122900, Pavir.2NG041900, Pavir.9KG049000, Pavir.9NG307900, Pavir.4KG394300, Pavir.7NG231300, Pavir.1NG021600, Pavir.2NG573700, Pavir.9NG599800, Pavir.8KG346900, Pavir.9NG750600, Pavir.5NG476400, Pavir.5KG304400, Pavir.2NG025500, Pavir.8NG305000, Pavir.J343000, Pavir.5KG113600, Pavir.5KG659700, Pavir.3KG312500, Pavir.3KG112100, Pavir.8NG039500, Pavir.7KG121800, Pavir.5KG032000, Pavir.6KG181600,
Pavir.2NG602100, Pavir.1NG235800, Pavir.9NG086800, Pavir.3KG542100, Pavir.1KG069900, Pavir.J714900, Pavir.4KG036700, Pavir.8KG075600, Pavir.4KG185400, Pavir.1KG338500, Pavir.5NG048000, Pavir.2NG041200, Pavir.6NG145400, Pavir.J749300, Pavir.6NG306800, Pavir.8NG269600, Pavir.5NG078100, Pavir.9NG222200, Pavir.5NG339600, Pavir.9NG433900, Pavir.5NG076700, Pavir.9KG171100, Pavir.6NG104300, Pavir.9NG276500, Pavir.2NG396900,
Pavir.3NG021400, Pavir.4KG151000, Pavir.1NG387600, Pavir.3NG111500, Pavir.9NG097900, Pavir.9KG035400, Pavir.9KG574700, Pavir.3KG446400, Pavir.9NG542700, Pavir.9NG551000, Pavir.J551400, Pavir.1NG524300, Pavir.5NG021000, Pavir.J293000, Pavir.6KG212900, Pavir.3KG000200, Pavir.7NG035200, Pavir.9NG330700, Pavir.9KG325800, Pavir.4KG026700, Pavir.6KG179700, Pavir.5KG670100, Pavir.5KG168600, Pavir.J469000, Pavir.5KG266500,
Pavir.1KG498200, Pavir.5NG491400, Pavir.1KG501500, Pavir.5NG159100, Pavir.J318600, Pavir.4NG165600, Pavir.7NG433900, Pavir.1KG424700, Pavir.4NG177100, Pavir.1NG196100, Pavir.7KG121200, Pavir.7KG360300, Pavir.4KG020600, Pavir.6KG297400, Pavir.9NG163400, Pavir.7NG073300, Pavir.1NG422300, Pavir.7KG426500, Pavir.9KG375400, Pavir.5KG244300, Pavir.9NG607000, Pavir.6NG026800, Pavir.5NG582800, Pavir.9KG351300, Pavir.5KG030100,
Pavir.8NG267700, Pavir.2NG035600, Pavir.5KG590000, Pavir.5NG030800, Pavir.5KG592000, Pavir.8NG149900, Pavir.7KG171200, Pavir.1NG200100, Pavir.3NG161600, Pavir.8NG275700, Pavir.9NG153000, Pavir.9KG158000, Pavir.4NG060700, Pavir.5KG119700, Pavir.1KG050600, Pavir.J743200, Pavir.2KG010900, Pavir.9KG634000, Pavir.9NG610600, Pavir.1NG532100, Pavir.8NG182000, Pavir.3KG127100, Pavir.9NG333000, Pavir.1KG225100, Pavir.4NG051400,
Pavir.8NG226600, Pavir.1KG174600, Pavir.7NG362400, Pavir.5NG408100, Pavir.J520300, Pavir.5NG291400, Pavir.8NG234400, Pavir.9KG189400, Pavir.2NG231200, Pavir.1NG293300, Pavir.2NG128600, Pavir.3KG504900, Pavir.5KG200700, Pavir.5NG450200, Pavir.4KG136400, Pavir.8KG026000, Pavir.6KG247300, Pavir.1KG461400, Pavir.6NG358800, Pavir.3KG483900, Pavir.4KG060400, Pavir.9KG512200, Pavir.1KG094400, Pavir.8NG238500, Pavir.6KG111800,
Pavir.1NG361700, Pavir.9NG733800, Pavir.4KG312100, Pavir.8KG060500, Pavir.4NG112500, Pavir.8KG281300, Pavir.6KG138800, Pavir.9KG226000, Pavir.J251400, Pavir.6KG062200, Pavir.2NG131300, Pavir.5KG386300, Pavir.2NG492500, Pavir.2NG103200, Pavir.1NG136900, Pavir.6KG029600, Pavir.9KG112700, Pavir.7KG273400, Pavir.2KG046800, Pavir.9KG210500, Pavir.1KG230200, Pavir.8NG128600, Pavir.9NG397600, Pavir.6NG239100, Pavir.5NG380200,
Pavir.2NG035700, Pavir.7NG132100, Pavir.2NG435500, Pavir.2KG092300, Pavir.8NG322500, Pavir.3KG413400, Pavir.8NG111600, Pavir.5KG746100, Pavir.4KG341600, Pavir.5NG386700, Pavir.1KG238400, Pavir.9KG441600, Pavir.8NG337500, Pavir.4NG232400, Pavir.5KG195400, Pavir.5NG212800, Pavir.9KG483700, Pavir.8NG219000, Pavir.4KG239800, Pavir.6NG204000, Pavir.1KG501300, Pavir.9NG701700, Pavir.2KG204600, Pavir.7KG255500, Pavir.5KG638700,
Pavir.5KG488200, Pavir.5NG338300, Pavir.2NG122600, Pavir.2KG236800, Pavir.9KG253500, Pavir.8NG256000, Pavir.5KG585300, Pavir.9NG537900, Pavir.9NG193900, Pavir.8KG277000, Pavir.9KG628800, Pavir.2NG166300, Pavir.8KG067300, Pavir.6KG128100, Pavir.5KG719600, Pavir.2KG263900, Pavir.8KG188300, Pavir.J065800, Pavir.6NG068200, Pavir.1NG426600, Pavir.3NG041000, Pavir.2NG366400, Pavir.2KG417500, Pavir.9NG364800, Pavir.2NG337100,
Pavir.7NG174300, Pavir.1NG100700, Pavir.7NG037900, Pavir.8KG209800, Pavir.3NG089700, Pavir.7KG282100, Pavir.9NG303400, Pavir.1KG480300, Pavir.8NG162400, Pavir.3KG087700, Pavir.9KG534300, Pavir.2KG074400, Pavir.7NG062300, Pavir.3KG246800, Pavir.4NG185700, Pavir.6KG358500, Pavir.4NG142600, Pavir.9NG770400, Pavir.9KG045200, Pavir.2NG501100, Pavir.7NG026100, Pavir.4KG177900, Pavir.3KG083900, Pavir.1NG438600, Pavir.4KG166700,
Pavir.3KG481600, Pavir.7NG057700, Pavir.6NG159300, Pavir.3KG213500, Pavir.9KG310000, Pavir.4KG279200, Pavir.1KG017800, Pavir.8KG182400, Pavir.1KG262100, Pavir.3NG016100, Pavir.2KG234500, Pavir.7KG176400, Pavir.4NG203000, Pavir.1KG089700, Pavir.7KG168000, Pavir.2KG595600, Pavir.5NG060000, Pavir.1KG401800, Pavir.5NG125300, Pavir.2KG270800, Pavir.5KG752400, Pavir.1KG080600, Pavir.1KG374900, Pavir.2NG115400, Pavir.4NG219300,
Pavir.1KG377400, Pavir.1NG426000, Pavir.5KG065300, Pavir.6KG058000, Pavir.5NG035600, Pavir.3NG094100, Pavir.1NG281600, Pavir.7KG189000, Pavir.7NG132300, Pavir.3KG135000, Pavir.4NG319800, Pavir.8KG319600, Pavir.5NG001000, Pavir.2KG184100, Pavir.2KG123800, Pavir.3KG361300, Pavir.7KG282400, Pavir.5NG513800, Pavir.5KG066300, Pavir.1KG368700, Pavir.3KG193900, Pavir.1KG196300, Pavir.6NG138400, Pavir.6NG182100, Pavir.5NG605200,
Pavir.5KG094300, Pavir.2NG308700, Pavir.4KG319000, Pavir.2KG257000, Pavir.2NG369500, Pavir.5NG199900, Pavir.2KG400500, Pavir.3NG198300, Pavir.1NG092800, Pavir.7NG341300, Pavir.9NG794100, Pavir.8NG038200, Pavir.4NG252700, Pavir.2NG249900, Pavir.5KG167600, Pavir.9NG607600, Pavir.2KG266700, Pavir.8KG276900, Pavir.9KG603000, Pavir.8KG292600, Pavir.9NG146700, Pavir.9NG275600, Pavir.7NG169500, Pavir.1KG430100, Pavir.J024600,
Pavir.3KG428600, Pavir.J167200, Pavir.6NG017700, Pavir.2KG550600, Pavir.1NG223500, Pavir.8KG037700, Pavir.9KG341300, Pavir.3NG096900, Pavir.J009700, Pavir.8NG030400, Pavir.9NG473000, Pavir.6NG195500, Pavir.2KG230000, Pavir.5NG566300, Pavir.5KG722900, Pavir.2KG032800, Pavir.5KG206300, Pavir.1NG256000, Pavir.9NG596100, Pavir.7NG415900, Pavir.4NG054700, Pavir.4NG159700, Pavir.9NG659900, Pavir.5KG576800, Pavir.7KG359400,
Pavir.6KG200000, Pavir.1NG062800, Pavir.3KG264200, Pavir.2KG085600, Pavir.6NG041800, Pavir.4NG045100, Pavir.6NG288800, Pavir.5KG272200, Pavir.6NG141700, Pavir.9NG405000, Pavir.8NG198300, Pavir.4KG042900, Pavir.9KG629300, Pavir.1KG405200, Pavir.9NG129100, Pavir.9KG530600, Pavir.8KG071900, Pavir.1NG526100, Pavir.7NG209400, Pavir.2NG210000, Pavir.6KG059900, Pavir.2NG644100, Pavir.3KG071800, Pavir.5KG216500, Pavir.4KG289100,
Pavir.1KG062400, Pavir.1NG064100, Pavir.J459500, Pavir.7NG398100, Pavir.1NG221200, Pavir.5NG104500, Pavir.7KG051700, Pavir.9KG365300, Pavir.2NG078100, Pavir.8KG382400, Pavir.3KG183500, Pavir.8KG133500, Pavir.1NG162400, Pavir.6KG237200, Pavir.5KG103000, Pavir.5NG296900, Pavir.4KG168500, Pavir.9KG272400, Pavir.9NG825000, Pavir.8NG114200, Pavir.3KG240200, Pavir.9KG499100, Pavir.3KG357400, Pavir.J436500, Pavir.7NG116700,
Pavir.7NG201800, Pavir.3KG158800, Pavir.8NG042500, Pavir.8NG208300, Pavir.J347000, Pavir.5NG512600, Pavir.2NG168700, Pavir.1NG252500, Pavir.7KG339000, Pavir.9NG491900, Pavir.1KG323700, Pavir.9NG489700, Pavir.1NG115600, Pavir.2KG469400, Pavir.6KG300300, Pavir.J221000, Pavir.2KG226000, Pavir.3NG178100, Pavir.3KG399100, Pavir.9KG142500, Pavir.J143000, Pavir.5NG093300, Pavir.9NG138500, Pavir.5NG218100, Pavir.2NG213300,
Pavir.3NG311300, Pavir.1KG182700, Pavir.5KG162000, Pavir.6NG120300, Pavir.7NG360800, Pavir.5KG132000, Pavir.J640800, Pavir.9NG283200, Pavir.6NG342200, Pavir.5KG430700, Pavir.1NG289900, Pavir.5NG623200, Pavir.1KG294100, Pavir.7KG369700, Pavir.2NG030700, Pavir.2NG065900, Pavir.7NG072500, Pavir.2NG632600, Pavir.8NG263200, Pavir.5NG447700, Pavir.5KG450300, Pavir.5NG274700, Pavir.3NG213700, Pavir.7NG286000, Pavir.7NG121700,
Pavir.8KG260500, Pavir.2NG051000, Pavir.7KG019000, Pavir.2NG082600, Pavir.1NG070700, Pavir.1NG062400, Pavir.6KG012900, Pavir.2NG027900, Pavir.1KG543600, Pavir.9KG298200, Pavir.2NG240900, Pavir.3KG240800, Pavir.1KG394300, Pavir.J509200, Pavir.J773900, Pavir.4KG202300, Pavir.7NG059600, Pavir.1NG131200, Pavir.2KG395100, Pavir.9NG582000, Pavir.8KG311900, Pavir.7KG236600, Pavir.4NG327400, Pavir.4KG374600, Pavir.5KG450100,
Pavir.1NG309700, Pavir.4NG126100, Pavir.9KG320500, Pavir.2KG229500, Pavir.6KG239400, Pavir.9KG382200, Pavir.5KG752700, Pavir.2KG512800, Pavir.9NG045500, Pavir.6KG084500, Pavir.6NG306600, Pavir.5KG594800, Pavir.9NG310400, Pavir.4NG003800, Pavir.8KG205400, Pavir.8NG023300, Pavir.J132600, Pavir.2KG281000, Pavir.8KG062700, Pavir.5KG609200, Pavir.2NG274000, Pavir.3KG441100, Pavir.1KG223800, Pavir.9NG040500, Pavir.5NG486300,
Pavir.1NG001400, Pavir.3KG145200, Pavir.1KG242400, Pavir.9KG240000, Pavir.2NG489400, Pavir.4NG147700, Pavir.1KG320600, Pavir.4KG194000, Pavir.5KG676600, Pavir.4NG217300, Pavir.3KG443000, Pavir.6NG176200, Pavir.1KG422700, Pavir.9KG015800, Pavir.1NG392800, Pavir.5NG388400, Pavir.2KG588900, Pavir.6NG034200, Pavir.4KG121000, Pavir.1NG545900, Pavir.8KG062200, Pavir.3NG160000, Pavir.5NG100900, Pavir.3KG108600, Pavir.5KG695500,
Pavir.2KG592500, Pavir.6KG085800, Pavir.4NG067800, Pavir.J620400, Pavir.9KG274500, Pavir.2NG280400, Pavir.8NG341500, Pavir.9KG189000, Pavir.8KG046800, Pavir.5NG083200, Pavir.4NG209300, Pavir.2NG448100, Pavir.2KG571300, Pavir.9KG013400, Pavir.3NG242700, Pavir.2NG448700, Pavir.6KG315500, Pavir.1KG193200, Pavir.1KG338000, Pavir.2KG060700, Pavir.9NG648600, Pavir.1NG291500, Pavir.1NG153400, Pavir.3KG181300, Pavir.J491400,
Pavir.7KG056600, Pavir.2KG398000, Pavir.7NG085000, Pavir.4KG185000, Pavir.J570600, Pavir.5NG135500, Pavir.1KG482800, Pavir.3KG163600, Pavir.2NG141000, Pavir.8NG262300, Pavir.7NG309700, Pavir.4KG408300, Pavir.3KG175400, Pavir.5KG304200, Pavir.2NG172900, Pavir.5NG104300, Pavir.9KG118300, Pavir.5KG369200, Pavir.8KG016800, Pavir.2NG371700, Pavir.9KG622400, Pavir.7NG042100, Pavir.9KG429800, Pavir.5KG323600, Pavir.9KG358500,
Pavir.1NG293400, Pavir.5KG219000, Pavir.7KG065600, Pavir.8KG137600, Pavir.9NG853000, Pavir.3KG555900, Pavir.4KG338700, Pavir.8KG279500, Pavir.1KG170700, Pavir.J720700, Pavir.3KG237200, Pavir.7KG026900, Pavir.6NG082600, Pavir.2KG063800, Pavir.J445900, Pavir.1NG095000, Pavir.6NG022400, Pavir.2NG077800, Pavir.3KG471600, Pavir.5NG646100, Pavir.1NG106300, Pavir.4NG225000, Pavir.3KG070700, Pavir.7NG291500, Pavir.J051200,
Pavir.5KG578600, Pavir.J211900, Pavir.3KG034000, Pavir.1KG501200, Pavir.9NG612800, Pavir.2NG113100, Pavir.4NG317700, Pavir.1KG494900, Pavir.5NG445100, Pavir.1NG187900, Pavir.2NG087500, Pavir.8NG267000, Pavir.4NG061400, Pavir.1KG127200, Pavir.3NG004400, Pavir.5NG159700, Pavir.4KG204000, Pavir.7NG133300, Pavir.2NG576100, Pavir.1NG307600, Pavir.9KG285500, Pavir.5KG026500, Pavir.9NG358600, Pavir.7NG325700, Pavir.3NG093400,
Pavir.3NG249200, Pavir.3KG408900, Pavir.3KG439100, Pavir.5KG411000, Pavir.5NG510400, Pavir.2NG076800, Pavir.9NG688500, Pavir.6NG367400, Pavir.5KG380600, Pavir.7KG133400, Pavir.1KG131300, Pavir.J352800, Pavir.1KG091600, Pavir.5NG347700, Pavir.3KG177100, Pavir.5KG430100, Pavir.9NG543500, Pavir.1KG112600, Pavir.9KG652600, Pavir.2KG284800, Pavir.J039100, Pavir.7NG213100, Pavir.3NG235400, Pavir.5KG329900, Pavir.4KG276400,
Pavir.5KG270800, Pavir.7NG202400, Pavir.2KG292100, Pavir.J047700, Pavir.9NG588800, Pavir.1KG095900, Pavir.3KG437100, Pavir.2NG128800, Pavir.2NG239100, Pavir.5NG387700, Pavir.3NG294400, Pavir.6KG317700, Pavir.6NG142200, Pavir.6KG206600, Pavir.4KG356600, Pavir.2NG073400, Pavir.7NG419500, Pavir.6NG259500, Pavir.3KG387100, Pavir.1KG385300, Pavir.9KG421000, Pavir.4KG292500, Pavir.5KG670500, Pavir.1NG092600, Pavir.7NG209600,
Pavir.7KG021200, Pavir.9NG144200, Pavir.8NG107100, Pavir.1KG450900, Pavir.2NG277800, Pavir.6NG243600, Pavir.8NG057000, Pavir.5NG333000, Pavir.J233400, Pavir.7KG023600, Pavir.6NG361600, Pavir.J297900, Pavir.5KG400600, Pavir.8KG156300, Pavir.2NG425200, Pavir.2KG314600, Pavir.2NG055600, Pavir.3NG316900, Pavir.9NG343400, Pavir.5NG055700, Pavir.2NG541200, Pavir.5NG189400, Pavir.6KG147300, Pavir.2NG460200, Pavir.4KG403900,
Pavir.1KG188300, Pavir.8KG250400, Pavir.9NG497900, Pavir.1KG210700, Pavir.J331400, Pavir.9NG789400, Pavir.9NG035200, Pavir.2NG594300, Pavir.1KG019500, Pavir.5NG268100, Pavir.5KG176500, Pavir.7NG058500, Pavir.2NG575900, Pavir.9NG601700, Pavir.3KG399300, Pavir.1NG067000, Pavir.1KG156100, Pavir.2NG480300, Pavir.2NG374900, Pavir.9NG333800, Pavir.5KG733400, Pavir.5NG623300, Pavir.4NG076800, Pavir.2NG084700, Pavir.8KG056600,
Pavir.9NG582400, Pavir.5KG368200, Pavir.7KG009500, Pavir.1NG127500, Pavir.2NG069700, Pavir.6NG342600, Pavir.3NG230000, Pavir.7NG116600, Pavir.2KG413800, Pavir.1KG026600, Pavir.2KG101100, Pavir.7NG211800, Pavir.1KG455600, Pavir.3NG313500, Pavir.8NG189300, Pavir.6NG209400, Pavir.2KG306200, Pavir.6KG077300, Pavir.2KG484600, Pavir.6KG183900, Pavir.6NG223700, Pavir.7KG297800, Pavir.J450900, Pavir.2KG498100, Pavir.4NG155700,
Pavir.2KG316500, Pavir.2NG137400, Pavir.5NG160200, Pavir.9NG187300, Pavir.2KG428900, Pavir.1NG155300, Pavir.7NG293100, Pavir.5KG387300, Pavir.4KG152200, Pavir.4NG088700, Pavir.2KG087500, Pavir.8KG133300, Pavir.7KG118000, Pavir.5KG474800, Pavir.5KG246400, Pavir.2NG497200, Pavir.9NG025400, Pavir.9KG445000, Pavir.1KG422100, Pavir.2KG267600, Pavir.3KG056300, Pavir.9NG532700, Pavir.9NG435600, Pavir.9NG254900, Pavir.2NG340300,
Pavir.7NG225500, Pavir.8NG349700, Pavir.4NG096300, Pavir.J738900, Pavir.5NG465700, Pavir.4NG087600, Pavir.4NG191500, Pavir.4NG171000, Pavir.6KG061200, Pavir.5KG351300, Pavir.5KG354600, Pavir.4KG303300, Pavir.4NG048600, Pavir.2KG288000, Pavir.1KG326900, Pavir.9NG276700, Pavir.8NG055900, Pavir.2NG616400, Pavir.3KG241800, Pavir.3KG235500, Pavir.1KG363000, Pavir.8KG092100, Pavir.2NG195100, Pavir.8NG306500, Pavir.J252700,
Pavir.5KG109000, Pavir.2KG419600, Pavir.J275100, Pavir.9NG306700, Pavir.9NG849300, Pavir.J184600, Pavir.5KG318600, Pavir.5KG407700, Pavir.4KG099100, Pavir.9KG333300, Pavir.8NG091300, Pavir.8NG278200, Pavir.1NG067400, Pavir.7NG243500, Pavir.2KG271100, Pavir.5NG433100, Pavir.9KG634200, Pavir.7KG049900, Pavir.2KG450500, Pavir.9KG432900, Pavir.1NG417300, Pavir.7NG413600, Pavir.8NG220700, Pavir.2NG261900, Pavir.4NG115700,
Pavir.1KG205300, Pavir.4KG000800, Pavir.9KG111100, Pavir.5NG434900, Pavir.6NG300600, Pavir.2NG374600, Pavir.4NG204700, Pavir.1NG469500, Pavir.2NG248600, Pavir.6NG167100, Pavir.5KG439800, Pavir.2NG361300, Pavir.9NG195500, Pavir.1NG277500, Pavir.7NG135300, Pavir.6KG258100, Pavir.7KG132900, Pavir.5KG111300, Pavir.J255300, Pavir.9NG738900, Pavir.8KG192600, Pavir.4NG300700, Pavir.4NG168000, Pavir.2KG129100, Pavir.3KG554200,
Pavir.1KG315600, Pavir.1NG217400, Pavir.1KG325600, Pavir.9KG278800, Pavir.3KG307500, Pavir.9NG021800, Pavir.9NG026700, Pavir.1NG418700, Pavir.3KG160700, Pavir.1NG490000, Pavir.5KG544900, Pavir.3KG117900, Pavir.9NG481800, Pavir.5KG728800, Pavir.2NG332200, Pavir.1NG278500, Pavir.9NG330200, Pavir.5KG148800, Pavir.9NG848500, Pavir.3KG356500, Pavir.4NG228600, Pavir.7NG134800, Pavir.1NG295800, Pavir.J294900, Pavir.2KG061800,
Pavir.9KG002900, Pavir.4KG331900, Pavir.J689100, Pavir.9NG730900, Pavir.6KG068800, Pavir.5KG267000, Pavir.1KG315500, Pavir.2KG229100, Pavir.2NG304700, Pavir.2KG132000, Pavir.9NG848000, Pavir.1KG049400, Pavir.7NG126900, Pavir.5KG082600, Pavir.6KG149700, Pavir.5NG613400, Pavir.5NG642500, Pavir.8KG383400, Pavir.5NG200100, Pavir.5NG431000, Pavir.8NG174100, Pavir.2NG348000, Pavir.9KG579400, Pavir.1NG260700

Regulon: Pavir.2NG054200 targets
